Protein lipoylation via endogenous pathway in Tatumella morbirosei

Class: Protein modification. Proteins placed by automatic annotation (unreviewed entries).

Sub-pathway: protein N(6)-(lipoyl)lysine from octanoyl-[acyl-carrier-protein]
Step 1 of 2: lipoyl(octanoyl) transferase (EC 2.3.1.181). Genes: lipB (HA49_08970, A0A095VL26)
  octanoyl-[ACP] + L-lysyl-[protein] = N(6)-octanoyl-L-lysyl-[protein] + holo-[ACP] + H(+) [RHEA:17665]
Step 2 of 2: lipoyl synthase (EC 2.8.1.8). Genes: lipA (HA49_08965, A0A095TFK9)
  [[Fe-S] cluster scaffold protein carrying a second [4Fe-4S](2+) cluster] + N(6)-octanoyl-L-lysyl-[protein] + 2 oxidized [2Fe-2S]-[ferredoxin] + 2 S-adenosyl-L-methionine + 4 H(+) = [[Fe-S] cluster scaffold protein] + N(6)-[(R)-dihydrolipoyl]-L-lysyl-[protein] + 4 Fe(3+) + 2 hydrogen sulfide + 2 5'-deoxyadenosine + 2 L-methionine + 2 reduced [2Fe-2S]-[ferredoxin] [RHEA:16585]
